A KEGG organism pathway
Organism: Vreelandella sulfidaeris (Prokaryotes > Bacteria > other Gammaproteobacteria > Vreelandella)
The steps and any description are KEGG's general ones. This genome's genes are matched to them by orthology.

[Reactions]
  2-Oxoglutarate + Taurine => L-Glutamate + Sulfoacetaldehyde. Taurine + 2-Oxoglutarate <=> Sulfoacetaldehyde + L-Glutamate (R01684, EC 2.6.1.55). Catalysed by taurine---2-oxoglutarate transaminase: HSBAA_60040.
  Sulfoacetaldehyde => 2-Hydroxyethanesulfonate. Sulfoacetaldehyde + NADPH + H+ <=> 2-Hydroxyethanesulfonate + NADP+ (R02600, EC 1.1.1.313). Catalysed by sulfoacetaldehyde reductase: HSBAA_60050.
  Taurine => 5-L-Glutamyl-taurine. (5-L-Glutamyl)-peptide + Taurine <=> Peptide + 5-L-Glutamyl-taurine (R01687, EC 2.3.2.2). Catalysed by gamma-glutamyltranspeptidase / glutathione hydrolase: HSBAA_13750, HSBAA_36200, HSBAA_36210.
  L-Alanine <=> Pyruvate. L-Alanine + NAD+ + H2O <=> Pyruvate + Ammonia + NADH + H+ (R00396, EC 1.4.1.1). Catalysed by alanine dehydrogenase: ald (HSBAA_07030).

This pathway is Taurine and hypotaurine metabolism - Vreelandella sulfidaeris.
KEGG pathway hsr00430
Class: Metabolism > Metabolism of other amino acids
